# IgSF CAM signaling - Fusarium oxysporum
KEGG pathway fox04517
Organism: Fusarium oxysporum (Eukaryotes > Fungi > Ascomycetes > Sordariomycetes)
Projected from a reference pathway through KEGG orthologs, so not all of it need apply to this organism.

## Interactions and regulation (reference wiring, genes placed by orthology)
- Key: -> activation, -| inhibition, => induced expression, =| repressed expression, --- binding, -+- dissociation, ..> indirect effect, -/- lost interaction, ... state change.
- FOXG_06188 [PAK1] -> FOXG_09453 [CDC42]; FOXG_03575 [RAC1]
- FOXG_13731 [ARF6] -> FOXG_03575 [RAC1]
- FOXG_03144 [WASL] -> FOXG_00778 [ARPC5] group (FOXG_00778 [ARPC5], FOXG_03650 [ARPC4], FOXG_11105 [ARPC3], FOXG_00438 [ARPC1A_B], FOXG_12791 [ACTR3], FOXG_13729 [ACTR2], FOXG_01752 [ARPC2]) (indirect effect)
- FOXG_08410 [PRKCA] -> FOXG_06318 [P38]; FOXG_08140 [ERK] (indirect effect)

## Genes
- FOXG_08410: AGC/PKC protein kinase [K02677; EC 2.7.11.13]
- FOXG_01575: CMGC/GSK protein kinase [K03083; EC 2.7.11.26]
- FOXG_11139: hypothetical protein [K03175; EC 2.3.2.27]
- FOXG_08140: CMGC/MAPK protein kinase [K04371; EC 2.7.11.24]
- FOXG_03575: Ras-like C3 botulinum toxin substrate 1 [K04392]
- FOXG_09453: cell division control protein 42 [K04393]
- FOXG_06188: STE/STE20/PAKA protein kinase [K04409; EC 2.7.11.1]
- FOXG_06318: CMGC/MAPK/P38 protein kinase [K04441; EC 2.7.11.24]
- FOXG_13835: GTP-binding protein rhoA [K04513]
- FOXG_00778: actin like protein 2/3 complex, subunit 5 [K05754]
- FOXG_03650: actin-like protein 2/3 complex subunit 4 [K05755]
- FOXG_11105: tRNA (adenine-N(1)-)-methyltransferase non-catalytic subunit [K05756]
- FOXG_00438: actin like protein 2/3 complex, subunit 1A/1B [K05757]
- FOXG_01752: actin like protein 2/3 complex, subunit 2 [K05758]
- FOXG_12647: AGC/PDK1 protein kinase [K06276; EC 2.7.11.1]
- FOXG_00655: tubulin alpha chain [K07374]
- FOXG_00956: tubulin alpha chain [K07374]
- FOXG_02339: tubulin beta chain [K07375]
- FOXG_06228: tubulin beta chain [K07375]
- FOXG_03523: hypothetical protein [K07836]
- FOXG_13731: ADP-ribosylation factor 6 [K07941]
- FOXG_03079: myosin heavy chain [K10352]
- FOXG_00852: dynein light chain LC8-type [K10418]
- FOXG_13729: actin-like protein 2 [K17260]
- FOXG_12791: actin-like protein 3 [K18584]
- FOXG_03144: wiskott-Aldrich syndrome protein [K23612]
